Organism: Erythrobacter aureus. Proteins placed by automatic annotation (unreviewed entries).

Member: enoyl-[acyl-carrier-protein] reductase (NADH) (EC 1.3.1.9). Genes: DVR09_02970 (A0A345YBX6)
  a 2,3-saturated acyl-[ACP] + NAD(+) = a (2E)-enoyl-[ACP] + NADH + H(+) [RHEA:10240]
Member: beta-ketoacyl-[acyl-carrier-protein] synthase III (EC 2.3.1.180). Genes: fabH (DVR09_12420, A0A345YGG5)
  malonyl-[ACP] + acetyl-CoA + H(+) = 3-oxobutanoyl-[ACP] + CO2 + CoA [RHEA:12080]
Member: 3-oxoacyl-[acyl-carrier-protein] reductase (EC 1.1.1.100). Genes: fabG (DVR09_10915, A0A345YFR8)
  a (3R)-hydroxyacyl-[ACP] + NADP(+) = a 3-oxoacyl-[ACP] + NADPH + H(+) [RHEA:17397]
Member: beta-ketoacyl-[acyl-carrier-protein] synthase I (EC 2.3.1.41); beta-ketoacyl-[acyl-carrier-protein] synthase II (EC 2.3.1.179). Genes: fabF (DVR09_07910, A0A345YEC2)
  a fatty acyl-[ACP] + malonyl-[ACP] + H(+) = a 3-oxoacyl-[ACP] + holo-[ACP] + CO2 [RHEA:22836]
  (9Z)-hexadecenoyl-[ACP] + malonyl-[ACP] + H(+) = 3-oxo-(11Z)-octadecenoyl-[ACP] + holo-[ACP] + CO2 [RHEA:55040]
Other members. Genes: accB (DVR09_07475, A0A345YE46), acpP (DVR09_07905, A0A345YEC1)

Pathway: fatty acid biosynthesis (lipid metabolism) in Erythrobacter aureus.
